Pathway: Glycerolipid metabolism - Rhipicephalus sanguineus (brown dog tick)
KEGG pathway rsan00561
Organism: Rhipicephalus sanguineus (brown dog tick) (Eukaryotes > Animals > other Arthropods > Chelicerates)
Derived from the reference map by orthology, which does not show that the pathway is active here.
Class: Metabolism > Lipid metabolism

## Triacylglycerol biosynthesis (module M00089, complete in this genome)
(1) sn-Glycerol 3-phosphate => 1-Acyl-sn-glycerol 3-phosphate. sn-Glycerol 3-phosphate + Acyl-CoA <=> 1-Acyl-sn-glycerol 3-phosphate + CoA (R00851, EC 2.3.1.15). Catalysed by glycerol-3-phosphate O-acyltransferase 1/2: mino (119379195); glycerol-3-phosphate O-acyltransferase 3/4: Gpat4 (119379107).
(2) 1-Acyl-sn-glycerol 3-phosphate => Phosphatidate. Phosphatidate + CoA <=> 1-Acyl-sn-glycerol 3-phosphate + Acyl-CoA (R02241, EC 2.3.1.51). Catalysed by lysophosphatidate acyltransferase: 119378335; lysophospholipid acyltransferase 1/2: oys (119383200); lysophosphatidiate acyltransferase: 119406370, 119406371.
(3) Phosphatidate => 1,2-Diacyl-sn-glycerol. Phosphatidate + H2O <=> 1,2-Diacyl-sn-glycerol + Orthophosphate (R02239, EC 3.1.3.4). Catalysed by phospholipid phosphatase: 119372436, 119404454, 119405085, 119407049; phosphatidate phosphatase LPIN: Lpin (119374315).
(4) 1,2-Diacyl-sn-glycerol => Triacylglycerol. Triacylglycerol + CoA <=> 1,2-Diacyl-sn-glycerol + Acyl-CoA (R02251, EC 2.3.1.20). Catalysed by diacylglycerol O-acyltransferase 1: 119373828, mdy (119403260).

## Acylglycerol degradation (module M00098, complete in this genome)
(1) Triacylglycerol => 1,2-Diacyl-sn-glycerol. Triacylglycerol + H2O <=> 1,2-Diacyl-sn-glycerol + Fatty acid (R02250, EC 3.1.1.3). Catalysed by pancreatic triacylglycerol lipase: 119380748, 119398756, 119398766, 119401561, 119401562, 119404026, 119404321, 119404477, 119404484; pancreatic lipase-related protein 1: 119383362, 119403462, 119404314, 119405991; pancreatic lipase-related protein 2: 119373682, 119404482; gastric triacylglycerol lipase: 119396342, 119405370.
(2) 1,2-Diacyl-sn-glycerol => 1-Acylglycerol. 1,2-Diacyl-sn-glycerol + H2O <=> 1-Acylglycerol + Fatty acid (R02687, EC 3.1.1.3). Catalysed by pancreatic triacylglycerol lipase: 119380748, 119398756, 119398766, 119401561, 119401562, 119404026, 119404321, 119404477, 119404484; pancreatic lipase-related protein 1: 119383362, 119403462, 119404314, 119405991; pancreatic lipase-related protein 2: 119373682, 119404482; gastric triacylglycerol lipase: 119396342, 119405370.
(3) 1-Acylglycerol => Glycerol. 1-Acylglycerol + H2O <=> Glycerol + Fatty acid (R01351, EC 3.1.1.23). Catalysed by acylglycerol lipase: 119407062, 119407184, 119407186; abhydrolase domain-containing protein 16A: 119396345.

## Further reactions
  Glycerol => sn-Glycerol 3-phosphate. ATP + Glycerol <=> ADP + sn-Glycerol 3-phosphate (R00847, EC 2.7.1.30). Catalysed by glycerol kinase: 119393944, mri (119402390).
  1-Acylglycerol => 1-Acyl-sn-glycerol 3-phosphate. ATP + 1-Acylglycerol <=> ADP + 1-Acyl-sn-glycerol 3-phosphate (R02757, EC 2.7.1.94). Catalysed by acylglycerol kinase: Mulk (119383494).
  1-Acylglycerol => 1,2-Diacyl-sn-glycerol. Acyl-CoA + 1-Acylglycerol <=> CoA + 1,2-Diacyl-sn-glycerol (R03755, EC 2.3.1.22). Catalysed by 2-acylglycerol O-acyltransferase 2: 119387118; 2-acylglycerol O-acyltransferase 1: 119387108; DGAT1/2-independent enzyme synthesizing storage lipids: 119406912.
  1,2-Diacyl-sn-glycerol => Phosphatidate. ATP + 1,2-Diacyl-sn-glycerol <=> ADP + Phosphatidate (R02240, EC 2.7.1.107). Catalysed by diacylglycerol kinase (ATP): 119386294, 119387610, 119388252, Dgk (119393244), 119396776, rdgA (119401738).
  1-Acylglycerol => 1,2-Diacyl-sn-glycerol. 2,3-Dehydroacyl-CoA + 1-Acylglycerol <=> CoA + 1,2-Diacyl-sn-glycerol (R03756, EC 2.3.1.22). Catalysed by 2-acylglycerol O-acyltransferase 2: 119387118; 2-acylglycerol O-acyltransferase 1: 119387108; DGAT1/2-independent enzyme synthesizing storage lipids: 119406912.
  Glycerone => Glycerone phosphate. ATP + Glycerone <=> ADP + Glycerone phosphate (R01011, EC 2.7.1.29). Catalysed by triose/dihydroxyacetone kinase / FAD-AMP lyase (cyclizing): 119376668, 119401707.
  Glycerol <=> D-Glyceraldehyde. Glycerol + NAD+ <=> D-Glyceraldehyde + NADH + H+ (R01036, EC 1.1.1.21). Catalysed by aldehyde reductase: 119387062, 119393358, 119396249.
  D-Glyceraldehyde <=> D-Glycerate. D-Glyceraldehyde + NAD+ + H2O <=> D-Glycerate + NADH + H+ (R01752, EC 1.2.1.3). Catalysed by aldehyde dehydrogenase (NAD+): 119376462, 119388345, 119403482, 119405098; aldehyde dehydrogenase family 9 member A1: 119387793, 119397029; aldehyde dehydrogenase family 7 member A1: Aldh7A1 (119389294).
  D-Glycerate => 2-Phospho-D-glycerate. D-Glycerate + ATP <=> 2-Phospho-D-glycerate + ADP (R08572, EC 2.7.1.165). Catalysed by glycerate 2-kinase: 119395606.
  Glycerol <=> D-Glyceraldehyde. Glycerol + NADP+ <=> D-Glyceraldehyde + NADPH + H+ (R01041, EC 1.1.1.21). Catalysed by aldehyde reductase: 119387062, 119393358, 119396249.

## Compounds on the reference map, across all species
UDP-glucose; Acyl-CoA; sn-Glycerol 3-phosphate; D-Glucose 1-phosphate; Glycerone phosphate; Glycerol; Fatty acid; Acyl-[acyl-carrier protein]; Glycerone; 3-Phospho-D-glycerate; D-Glycerate; Phosphatidate; Triacylglycerol; D-Glyceraldehyde; 2-Phospho-D-glycerate; 1,2-Diacyl-sn-glycerol; 1-Acyl-sn-glycerol 3-phosphate; 3-Hydroxypropanal; 1-Acylglycerol; Acyl phosphate; Propane-1,3-diol; 1,2-Diacyl-3-beta-D-galactosyl-sn-glycerol; 3-D-Glucosyl-1,2-diacylglycerol; 2-Acyl-3-O-(beta-D-galactosyl)-sn-glycerol; 1,2-Diacyl-3-[3-(alpha-D-N-acetylneuraminyl)-beta-D-galactosyl]-sn-glycerol; 3-beta-D-Galactosyl-sn-glycerol; Digalactosyl-diacylglycerol; Acyl1-monogalactosyl-diacylglycerol; Diglucosyldiacylglycerol; Glycerophosphoglycoglycerolipid; Lipoteichoic acid; 1,2-Diacyl-3-alpha-D-glucosyl-sn-glycerol; alpha-Kojibiosyldiacylglycerol; UDP-6-sulfoquinovose; Sulfoquinovosyldiacylglycerol; Glycerophosphoglycoglycerolipid; Lipoteichoic acid; 1,2-Diacyl-3-O-[beta-D-galactosyl-(1->6)-beta-D-galactosyl]-sn-glycerol

## Modules complete in this genome
  Acylglycerol degradation (M00098)
  Triacylglycerol biosynthesis (M00089)

## Related pathways
  Glycolysis / Gluconeogenesis; Fatty acid degradation; Glycerophospholipid metabolism
